Organism: Dankookia rubra. Proteins placed by automatic annotation (unreviewed entries).

Sub-pathway: IMP from 5-formamido-1-(5-phospho-D-ribosyl)imidazole-4-carboxamide
Step 1 of 1: IMP cyclohydrolase (EC 3.5.4.10); phosphoribosylaminoimidazolecarboxamide formyltransferase (EC 2.1.2.3). Genes: purH (E2C06_14810, A0A4R5QFK4)
  IMP + H2O = 5-formamido-1-(5-phospho-D-ribosyl)imidazole-4-carboxamide [RHEA:18445]
  (6R)-10-formyltetrahydrofolate + 5-amino-1-(5-phospho-beta-D-ribosyl)imidazole-4-carboxamide = 5-formamido-1-(5-phospho-D-ribosyl)imidazole-4-carboxamide + (6S)-5,6,7,8-tetrahydrofolate [RHEA:22192]

Sub-pathway: N(1)-(5-phospho-D-ribosyl)glycinamide from 5-phospho-alpha-D-ribose 1-diphosphate
Step 1 of 2: amidophosphoribosyltransferase (EC 2.4.2.14). Genes: purF (E2C06_16510, A0A4R5QEC1)
  5-phospho-beta-D-ribosylamine + L-glutamate + diphosphate = 5-phospho-alpha-D-ribose 1-diphosphate + L-glutamine + H2O [RHEA:14905]
Step 2 of 2: phosphoribosylamine--glycine ligase (EC 6.3.4.13). Genes: purD (E2C06_16145, A0A4R5QE63)
  5-phospho-beta-D-ribosylamine + glycine + ATP = N(1)-(5-phospho-beta-D-ribosyl)glycinamide + ADP + phosphate + H(+) [RHEA:17453]

Sub-pathway: N(2)-formyl-N(1)-(5-phospho-D-ribosyl)glycinamide from N(1)-(5-phospho-D-ribosyl)glycinamide (10-formyl THF route)
Step 1 of 1: phosphoribosylglycinamide formyltransferase 1 (EC 2.1.2.2). Genes: purN (E2C06_12680, A0A4V6PKD1)
  N(1)-(5-phospho-beta-D-ribosyl)glycinamide + (6R)-10-formyltetrahydrofolate = N(2)-formyl-N(1)-(5-phospho-beta-D-ribosyl)glycinamide + (6S)-5,6,7,8-tetrahydrofolate + H(+) [RHEA:15053]

Sub-pathway: 5-amino-1-(5-phospho-D-ribosyl)imidazole from N(2)-formyl-N(1)-(5-phospho-D-ribosyl)glycinamide
Step 1 of 2: phosphoribosylformylglycinamidine synthase (EC 6.3.5.3). Genes: purS (E2C06_22375, A0A4R5QBA6), purL (E2C06_22390, A0A4V3A9S8)
  N(2)-formyl-N(1)-(5-phospho-beta-D-ribosyl)glycinamide + L-glutamine + ATP + H2O = 2-formamido-N(1)-(5-O-phospho-beta-D-ribosyl)acetamidine + L-glutamate + ADP + phosphate + H(+) [RHEA:17129]
Step 1 of 2: phosphoribosylformylglycinamidine synthase (EC 6.3.5.3); glutaminase (EC 3.5.1.2). Genes: purQ (E2C06_22385, A0A4R5QBC6)
  N(2)-formyl-N(1)-(5-phospho-beta-D-ribosyl)glycinamide + L-glutamine + ATP + H2O = 2-formamido-N(1)-(5-O-phospho-beta-D-ribosyl)acetamidine + L-glutamate + ADP + phosphate + H(+) [RHEA:17129]
  L-glutamine + H2O = L-glutamate + NH4(+) [RHEA:15889]
Step 2 of 2: phosphoribosylformylglycinamidine cyclo-ligase (EC 6.3.3.1). Genes: purM (E2C06_12685, A0A4R5QHI6)
  2-formamido-N(1)-(5-O-phospho-beta-D-ribosyl)acetamidine + ATP = 5-amino-1-(5-phospho-beta-D-ribosyl)imidazole + ADP + phosphate + H(+) [RHEA:23032]

Sub-pathway: 5-amino-1-(5-phospho-D-ribosyl)imidazole-4-carboxylate from 5-amino-1-(5-phospho-D-ribosyl)imidazole (N5-CAIR route)
Step 1 of 2: 5-(carboxyamino)imidazole ribonucleotide synthase (EC 6.3.4.18). Genes: purK (E2C06_10510, A0A4R5QHH8)
  5-amino-1-(5-phospho-beta-D-ribosyl)imidazole + hydrogencarbonate + ATP = 5-carboxyamino-1-(5-phospho-D-ribosyl)imidazole + ADP + phosphate + 2 H(+) [RHEA:19317]
Step 2 of 2: 5-(carboxyamino)imidazole ribonucleotide mutase (EC 5.4.99.18). Genes: purE (E2C06_10515, A0A4R5QH88)
  5-carboxyamino-1-(5-phospho-D-ribosyl)imidazole + H(+) = 5-amino-1-(5-phospho-D-ribosyl)imidazole-4-carboxylate [RHEA:13193]

Sub-pathway: 5-amino-1-(5-phospho-D-ribosyl)imidazole-4-carboxamide from 5-amino-1-(5-phospho-D-ribosyl)imidazole-4-carboxylate
Step 1 of 2: phosphoribosylaminoimidazolesuccinocarboxamide synthase (EC 6.3.2.6). Genes: purC (E2C06_22365, A0A4R5QBA5), purC (E2C06_05685, A0A4R5QKR2)
  5-amino-1-(5-phospho-D-ribosyl)imidazole-4-carboxylate + L-aspartate + ATP = (2S)-2-[5-amino-1-(5-phospho-beta-D-ribosyl)imidazole-4-carboxamido]succinate + ADP + phosphate + 2 H(+) [RHEA:22628]
Step 2 of 2: adenylosuccinate lyase (EC 4.3.2.2). Genes: E2C06_22345 (A0A4R5QBY5)
  N(6)-(1,2-dicarboxyethyl)-AMP = fumarate + AMP [RHEA:16853]
  (2S)-2-[5-amino-1-(5-phospho-beta-D-ribosyl)imidazole-4-carboxamido]succinate = 5-amino-1-(5-phospho-beta-D-ribosyl)imidazole-4-carboxamide + fumarate [RHEA:23920]

Pathway: IMP biosynthesis via de novo pathway (purine metabolism) in Dankookia rubra.
